Regulon: Sme2.5_09080.1_g00001.1 targets (part 2 of 2)
Species: Solanum melongena
Database: PlantRegMap
Method: promoter scan with the factor's binding motif, no further support

Genes with the motif in their promoter, continued:
Sme2.5_03477.1_g00004.1, Sme2.5_03479.1_g00005.1, Sme2.5_03479.1_g00008.1, Sme2.5_03489.1_g00003.1, Sme2.5_03491.1_g00005.1, Sme2.5_03499.1_g00001.1, Sme2.5_03501.1_g00003.1, Sme2.5_03511.1_g00001.1, Sme2.5_03511.1_g00005.1, Sme2.5_03512.1_g00004.1, Sme2.5_03521.1_g00006.1, Sme2.5_03533.1_g00003.1, Sme2.5_03534.1_g00011.1, Sme2.5_03542.1_g00004.1, Sme2.5_03545.1_g00001.1, Sme2.5_03551.1_g00003.1, Sme2.5_03566.1_g00002.1, Sme2.5_03576.1_g00004.1, Sme2.5_03576.1_g00005.1, Sme2.5_03579.1_g00002.1, Sme2.5_03579.1_g00006.1, Sme2.5_03593.1_g00004.1, Sme2.5_03596.1_g00003.1, Sme2.5_03612.1_g00004.1, Sme2.5_03613.1_g00002.1,
Sme2.5_03614.1_g00005.1, Sme2.5_03614.1_g00006.1, Sme2.5_03627.1_g00002.1, Sme2.5_03632.1_g00002.1, Sme2.5_03632.1_g00004.1, Sme2.5_03633.1_g00005.1, Sme2.5_03643.1_g00010.1, Sme2.5_03647.1_g00002.1, Sme2.5_03676.1_g00001.1, Sme2.5_03681.1_g00001.1, Sme2.5_03697.1_g00002.1, Sme2.5_03700.1_g00010.1, Sme2.5_03701.1_g00001.1, Sme2.5_03707.1_g00008.1, Sme2.5_03718.1_g00006.1, Sme2.5_03719.1_g00001.1, Sme2.5_03722.1_g00011.1, Sme2.5_03727.1_g00002.1, Sme2.5_03729.1_g00002.1, Sme2.5_03732.1_g00003.1, Sme2.5_03754.1_g00001.1, Sme2.5_03754.1_g00002.1, Sme2.5_03768.1_g00007.1, Sme2.5_03774.1_g00002.1, Sme2.5_03774.1_g00003.1,
Sme2.5_03776.1_g00004.1, Sme2.5_03792.1_g00005.1, Sme2.5_03809.1_g00004.1, Sme2.5_03837.1_g00005.1, Sme2.5_03842.1_g00009.1, Sme2.5_03844.1_g00001.1, Sme2.5_03863.1_g00004.1, Sme2.5_03876.1_g00001.1, Sme2.5_03876.1_g00002.1, Sme2.5_03880.1_g00004.1, Sme2.5_03884.1_g00002.1, Sme2.5_03902.1_g00005.1, Sme2.5_03916.1_g00003.1, Sme2.5_03930.1_g00004.1, Sme2.5_03933.1_g00007.1, Sme2.5_03938.1_g00002.1, Sme2.5_03949.1_g00002.1, Sme2.5_03951.1_g00005.1, Sme2.5_03953.1_g00005.1, Sme2.5_03953.1_g00007.1, Sme2.5_03967.1_g00001.1, Sme2.5_03969.1_g00004.1, Sme2.5_03973.1_g00006.1, Sme2.5_03985.1_g00003.1, Sme2.5_03989.1_g00007.1,
Sme2.5_03990.1_g00002.1, Sme2.5_03993.1_g00004.1, Sme2.5_03994.1_g00003.1, Sme2.5_03999.1_g00001.1, Sme2.5_03999.1_g00002.1, Sme2.5_04000.1_g00003.1, Sme2.5_04001.1_g00002.1, Sme2.5_04007.1_g00011.1, Sme2.5_04014.1_g00001.1, Sme2.5_04017.1_g00004.1, Sme2.5_04020.1_g00003.1, Sme2.5_04020.1_g00005.1, Sme2.5_04033.1_g00003.1, Sme2.5_04036.1_g00005.1, Sme2.5_04037.1_g00007.1, Sme2.5_04048.1_g00006.1, Sme2.5_04069.1_g00001.1, Sme2.5_04075.1_g00004.1, Sme2.5_04097.1_g00001.1, Sme2.5_04102.1_g00009.1, Sme2.5_04106.1_g00003.1, Sme2.5_04109.1_g00002.1, Sme2.5_04114.1_g00004.1, Sme2.5_04124.1_g00010.1, Sme2.5_04138.1_g00004.1,
Sme2.5_04146.1_g00001.1, Sme2.5_04146.1_g00005.1, Sme2.5_04157.1_g00006.1, Sme2.5_04163.1_g00011.1, Sme2.5_04185.1_g00003.1, Sme2.5_04192.1_g00002.1, Sme2.5_04194.1_g00007.1, Sme2.5_04201.1_g00004.1, Sme2.5_04220.1_g00001.1, Sme2.5_04221.1_g00010.1, Sme2.5_04230.1_g00001.1, Sme2.5_04233.1_g00002.1, Sme2.5_04237.1_g00007.1, Sme2.5_04251.1_g00010.1, Sme2.5_04275.1_g00005.1, Sme2.5_04284.1_g00009.1, Sme2.5_04287.1_g00009.1, Sme2.5_04293.1_g00002.1, Sme2.5_04295.1_g00008.1, Sme2.5_04301.1_g00004.1, Sme2.5_04302.1_g00004.1, Sme2.5_04309.1_g00002.1, Sme2.5_04311.1_g00006.1, Sme2.5_04313.1_g00003.1, Sme2.5_04319.1_g00006.1,
Sme2.5_04324.1_g00003.1, Sme2.5_04338.1_g00001.1, Sme2.5_04338.1_g00002.1, Sme2.5_04348.1_g00002.1, Sme2.5_04350.1_g00001.1, Sme2.5_04352.1_g00002.1, Sme2.5_04379.1_g00001.1, Sme2.5_04379.1_g00005.1, Sme2.5_04387.1_g00005.1, Sme2.5_04394.1_g00001.1, Sme2.5_04394.1_g00006.1, Sme2.5_04396.1_g00005.1, Sme2.5_04405.1_g00006.1, Sme2.5_04411.1_g00002.1, Sme2.5_04412.1_g00008.1, Sme2.5_04441.1_g00003.1, Sme2.5_04441.1_g00004.1, Sme2.5_04445.1_g00002.1, Sme2.5_04454.1_g00007.1, Sme2.5_04458.1_g00003.1, Sme2.5_04463.1_g00002.1, Sme2.5_04464.1_g00006.1, Sme2.5_04465.1_g00005.1, Sme2.5_04466.1_g00005.1, Sme2.5_04470.1_g00001.1,
Sme2.5_04470.1_g00002.1, Sme2.5_04470.1_g00003.1, Sme2.5_04472.1_g00002.1, Sme2.5_04490.1_g00004.1, Sme2.5_04497.1_g00001.1, Sme2.5_04502.1_g00002.1, Sme2.5_04508.1_g00006.1, Sme2.5_04521.1_g00001.1, Sme2.5_04525.1_g00009.1, Sme2.5_04527.1_g00007.1, Sme2.5_04528.1_g00002.1, Sme2.5_04556.1_g00005.1, Sme2.5_04559.1_g00003.1, Sme2.5_04560.1_g00001.1, Sme2.5_04564.1_g00003.1, Sme2.5_04564.1_g00006.1, Sme2.5_04564.1_g00007.1, Sme2.5_04567.1_g00001.1, Sme2.5_04578.1_g00005.1, Sme2.5_04587.1_g00001.1, Sme2.5_04593.1_g00001.1, Sme2.5_04594.1_g00001.1, Sme2.5_04598.1_g00001.1, Sme2.5_04608.1_g00001.1, Sme2.5_04609.1_g00001.1,
Sme2.5_04611.1_g00005.1, Sme2.5_04619.1_g00003.1, Sme2.5_04637.1_g00005.1, Sme2.5_04648.1_g00004.1, Sme2.5_04651.1_g00004.1, Sme2.5_04663.1_g00005.1, Sme2.5_04671.1_g00002.1, Sme2.5_04699.1_g00002.1, Sme2.5_04700.1_g00005.1, Sme2.5_04723.1_g00004.1, Sme2.5_04726.1_g00006.1, Sme2.5_04727.1_g00002.1, Sme2.5_04733.1_g00002.1, Sme2.5_04736.1_g00006.1, Sme2.5_04742.1_g00001.1, Sme2.5_04747.1_g00001.1, Sme2.5_04755.1_g00004.1, Sme2.5_04759.1_g00005.1, Sme2.5_04759.1_g00012.1, Sme2.5_04765.1_g00002.1, Sme2.5_04771.1_g00010.1, Sme2.5_04772.1_g00002.1, Sme2.5_04773.1_g00006.1, Sme2.5_04779.1_g00005.1, Sme2.5_04784.1_g00004.1,
Sme2.5_04797.1_g00004.1, Sme2.5_04797.1_g00006.1, Sme2.5_04801.1_g00005.1, Sme2.5_04813.1_g00002.1, Sme2.5_04816.1_g00009.1, Sme2.5_04841.1_g00003.1, Sme2.5_04841.1_g00004.1, Sme2.5_04857.1_g00004.1, Sme2.5_04857.1_g00005.1, Sme2.5_04861.1_g00004.1, Sme2.5_04861.1_g00010.1, Sme2.5_04867.1_g00002.1, Sme2.5_04869.1_g00007.1, Sme2.5_04871.1_g00005.1, Sme2.5_04877.1_g00005.1, Sme2.5_04878.1_g00002.1, Sme2.5_04879.1_g00001.1, Sme2.5_04888.1_g00001.1, Sme2.5_04897.1_g00001.1, Sme2.5_04926.1_g00001.1, Sme2.5_04933.1_g00002.1, Sme2.5_04934.1_g00002.1, Sme2.5_04942.1_g00004.1, Sme2.5_04958.1_g00004.1, Sme2.5_04976.1_g00002.1,
Sme2.5_04991.1_g00001.1, Sme2.5_04994.1_g00003.1, Sme2.5_05010.1_g00004.1, Sme2.5_05034.1_g00001.1, Sme2.5_05036.1_g00003.1, Sme2.5_05036.1_g00004.1, Sme2.5_05041.1_g00003.1, Sme2.5_05054.1_g00001.1, Sme2.5_05062.1_g00002.1, Sme2.5_05067.1_g00001.1, Sme2.5_05075.1_g00001.1, Sme2.5_05082.1_g00006.1, Sme2.5_05103.1_g00003.1, Sme2.5_05110.1_g00001.1, Sme2.5_05145.1_g00005.1, Sme2.5_05147.1_g00003.1, Sme2.5_05152.1_g00005.1, Sme2.5_05154.1_g00004.1, Sme2.5_05158.1_g00004.1, Sme2.5_05163.1_g00001.1, Sme2.5_05184.1_g00007.1, Sme2.5_05197.1_g00001.1, Sme2.5_05197.1_g00004.1, Sme2.5_05198.1_g00001.1, Sme2.5_05201.1_g00003.1,
Sme2.5_05201.1_g00004.1, Sme2.5_05203.1_g00003.1, Sme2.5_05211.1_g00004.1, Sme2.5_05216.1_g00003.1, Sme2.5_05228.1_g00003.1, Sme2.5_05229.1_g00003.1, Sme2.5_05232.1_g00003.1, Sme2.5_05235.1_g00005.1, Sme2.5_05238.1_g00004.1, Sme2.5_05250.1_g00003.1, Sme2.5_05264.1_g00004.1, Sme2.5_05271.1_g00002.1, Sme2.5_05274.1_g00002.1, Sme2.5_05284.1_g00003.1, Sme2.5_05302.1_g00001.1, Sme2.5_05305.1_g00003.1, Sme2.5_05313.1_g00003.1, Sme2.5_05314.1_g00003.1, Sme2.5_05316.1_g00003.1, Sme2.5_05317.1_g00001.1, Sme2.5_05334.1_g00008.1, Sme2.5_05337.1_g00003.1, Sme2.5_05346.1_g00005.1, Sme2.5_05355.1_g00005.1, Sme2.5_05356.1_g00004.1,
Sme2.5_05356.1_g00005.1, Sme2.5_05379.1_g00001.1, Sme2.5_05392.1_g00005.1, Sme2.5_05394.1_g00004.1, Sme2.5_05398.1_g00005.1, Sme2.5_05398.1_g00008.1, Sme2.5_05401.1_g00002.1, Sme2.5_05417.1_g00004.1, Sme2.5_05417.1_g00007.1, Sme2.5_05438.1_g00001.1, Sme2.5_05440.1_g00003.1, Sme2.5_05446.1_g00004.1, Sme2.5_05446.1_g00006.1, Sme2.5_05452.1_g00010.1, Sme2.5_05456.1_g00004.1, Sme2.5_05467.1_g00006.1, Sme2.5_05473.1_g00001.1, Sme2.5_05473.1_g00002.1, Sme2.5_05479.1_g00002.1, Sme2.5_05488.1_g00003.1, Sme2.5_05493.1_g00002.1, Sme2.5_05500.1_g00004.1, Sme2.5_05510.1_g00004.1, Sme2.5_05526.1_g00003.1, Sme2.5_05531.1_g00002.1,
Sme2.5_05549.1_g00003.1, Sme2.5_05553.1_g00006.1, Sme2.5_05553.1_g00009.1, Sme2.5_05564.1_g00003.1, Sme2.5_05566.1_g00005.1, Sme2.5_05572.1_g00004.1, Sme2.5_05590.1_g00003.1, Sme2.5_05591.1_g00006.1, Sme2.5_05605.1_g00001.1, Sme2.5_05605.1_g00006.1, Sme2.5_05607.1_g00001.1, Sme2.5_05611.1_g00007.1, Sme2.5_05621.1_g00005.1, Sme2.5_05637.1_g00002.1, Sme2.5_05643.1_g00004.1, Sme2.5_05657.1_g00006.1, Sme2.5_05672.1_g00002.1, Sme2.5_05672.1_g00003.1, Sme2.5_05686.1_g00002.1, Sme2.5_05689.1_g00005.1, Sme2.5_05704.1_g00003.1, Sme2.5_05706.1_g00003.1, Sme2.5_05713.1_g00005.1, Sme2.5_05723.1_g00001.1, Sme2.5_05749.1_g00001.1,
Sme2.5_05754.1_g00009.1, Sme2.5_05784.1_g00003.1, Sme2.5_05785.1_g00004.1, Sme2.5_05787.1_g00001.1, Sme2.5_05789.1_g00005.1, Sme2.5_05812.1_g00006.1, Sme2.5_05827.1_g00007.1, Sme2.5_05837.1_g00004.1, Sme2.5_05837.1_g00005.1, Sme2.5_05846.1_g00002.1, Sme2.5_05857.1_g00002.1, Sme2.5_05861.1_g00002.1, Sme2.5_05864.1_g00005.1, Sme2.5_05875.1_g00002.1, Sme2.5_05883.1_g00002.1, Sme2.5_05888.1_g00001.1, Sme2.5_05889.1_g00002.1, Sme2.5_05889.1_g00003.1, Sme2.5_05905.1_g00004.1, Sme2.5_05905.1_g00005.1, Sme2.5_05910.1_g00003.1, Sme2.5_05915.1_g00004.1, Sme2.5_05933.1_g00001.1, Sme2.5_05939.1_g00001.1, Sme2.5_05948.1_g00007.1,
Sme2.5_05977.1_g00001.1, Sme2.5_05977.1_g00002.1, Sme2.5_05988.1_g00003.1, Sme2.5_06004.1_g00004.1, Sme2.5_06009.1_g00003.1, Sme2.5_06011.1_g00001.1, Sme2.5_06025.1_g00006.1, Sme2.5_06040.1_g00001.1, Sme2.5_06051.1_g00003.1, Sme2.5_06051.1_g00004.1, Sme2.5_06075.1_g00002.1, Sme2.5_06085.1_g00004.1, Sme2.5_06085.1_g00005.1, Sme2.5_06092.1_g00001.1, Sme2.5_06106.1_g00003.1, Sme2.5_06117.1_g00008.1, Sme2.5_06123.1_g00005.1, Sme2.5_06129.1_g00003.1, Sme2.5_06133.1_g00002.1, Sme2.5_06148.1_g00002.1, Sme2.5_06163.1_g00001.1, Sme2.5_06163.1_g00003.1, Sme2.5_06163.1_g00004.1, Sme2.5_06176.1_g00001.1, Sme2.5_06187.1_g00001.1,
Sme2.5_06208.1_g00002.1, Sme2.5_06212.1_g00002.1, Sme2.5_06214.1_g00002.1, Sme2.5_06218.1_g00002.1, Sme2.5_06243.1_g00004.1, Sme2.5_06247.1_g00003.1, Sme2.5_06258.1_g00001.1, Sme2.5_06263.1_g00003.1, Sme2.5_06278.1_g00002.1, Sme2.5_06293.1_g00003.1, Sme2.5_06304.1_g00001.1, Sme2.5_06315.1_g00002.1, Sme2.5_06324.1_g00005.1, Sme2.5_06334.1_g00006.1, Sme2.5_06367.1_g00005.1, Sme2.5_06370.1_g00002.1, Sme2.5_06404.1_g00001.1, Sme2.5_06405.1_g00002.1, Sme2.5_06420.1_g00004.1, Sme2.5_06438.1_g00003.1, Sme2.5_06460.1_g00004.1, Sme2.5_06474.1_g00002.1, Sme2.5_06480.1_g00004.1, Sme2.5_06480.1_g00005.1, Sme2.5_06493.1_g00003.1,
Sme2.5_06496.1_g00002.1, Sme2.5_06508.1_g00004.1, Sme2.5_06520.1_g00004.1, Sme2.5_06522.1_g00002.1, Sme2.5_06536.1_g00004.1, Sme2.5_06541.1_g00003.1, Sme2.5_06546.1_g00002.1, Sme2.5_06564.1_g00004.1, Sme2.5_06594.1_g00002.1, Sme2.5_06602.1_g00004.1, Sme2.5_06608.1_g00006.1, Sme2.5_06630.1_g00006.1, Sme2.5_06641.1_g00001.1, Sme2.5_06670.1_g00001.1, Sme2.5_06671.1_g00001.1, Sme2.5_06693.1_g00002.1, Sme2.5_06703.1_g00001.1, Sme2.5_06722.1_g00004.1, Sme2.5_06728.1_g00005.1, Sme2.5_06740.1_g00001.1, Sme2.5_06758.1_g00003.1, Sme2.5_06773.1_g00003.1, Sme2.5_06773.1_g00005.1, Sme2.5_06790.1_g00001.1, Sme2.5_06795.1_g00006.1,
Sme2.5_06798.1_g00001.1, Sme2.5_06815.1_g00001.1, Sme2.5_06823.1_g00001.1, Sme2.5_06826.1_g00004.1, Sme2.5_06864.1_g00004.1, Sme2.5_06894.1_g00001.1, Sme2.5_06900.1_g00002.1, Sme2.5_06917.1_g00002.1, Sme2.5_06935.1_g00002.1, Sme2.5_06949.1_g00002.1, Sme2.5_06956.1_g00003.1, Sme2.5_06971.1_g00002.1, Sme2.5_06987.1_g00001.1, Sme2.5_06987.1_g00002.1, Sme2.5_06988.1_g00004.1, Sme2.5_06998.1_g00003.1, Sme2.5_07011.1_g00002.1, Sme2.5_07029.1_g00002.1, Sme2.5_07032.1_g00006.1, Sme2.5_07040.1_g00003.1, Sme2.5_07049.1_g00001.1, Sme2.5_07053.1_g00003.1, Sme2.5_07060.1_g00001.1, Sme2.5_07075.1_g00003.1, Sme2.5_07077.1_g00002.1,
Sme2.5_07079.1_g00001.1, Sme2.5_07082.1_g00001.1, Sme2.5_07089.1_g00002.1, Sme2.5_07096.1_g00004.1, Sme2.5_07119.1_g00002.1, Sme2.5_07177.1_g00001.1, Sme2.5_07207.1_g00002.1, Sme2.5_07210.1_g00004.1, Sme2.5_07214.1_g00004.1, Sme2.5_07248.1_g00002.1, Sme2.5_07285.1_g00002.1, Sme2.5_07294.1_g00003.1, Sme2.5_07301.1_g00003.1, Sme2.5_07325.1_g00002.1, Sme2.5_07358.1_g00001.1, Sme2.5_07387.1_g00005.1, Sme2.5_07392.1_g00002.1, Sme2.5_07408.1_g00003.1, Sme2.5_07412.1_g00001.1, Sme2.5_07420.1_g00002.1, Sme2.5_07436.1_g00004.1, Sme2.5_07438.1_g00005.1, Sme2.5_07452.1_g00005.1, Sme2.5_07472.1_g00002.1, Sme2.5_07478.1_g00001.1,
Sme2.5_07484.1_g00007.1, Sme2.5_07485.1_g00002.1, Sme2.5_07485.1_g00003.1, Sme2.5_07488.1_g00003.1, Sme2.5_07489.1_g00002.1, Sme2.5_07496.1_g00005.1, Sme2.5_07518.1_g00002.1, Sme2.5_07582.1_g00002.1, Sme2.5_07587.1_g00002.1, Sme2.5_07596.1_g00001.1, Sme2.5_07597.1_g00001.1, Sme2.5_07604.1_g00001.1, Sme2.5_07617.1_g00003.1, Sme2.5_07631.1_g00001.1, Sme2.5_07644.1_g00004.1, Sme2.5_07652.1_g00001.1, Sme2.5_07669.1_g00001.1, Sme2.5_07683.1_g00001.1, Sme2.5_07729.1_g00002.1, Sme2.5_07729.1_g00003.1, Sme2.5_07734.1_g00003.1, Sme2.5_07739.1_g00002.1, Sme2.5_07746.1_g00003.1, Sme2.5_07779.1_g00001.1, Sme2.5_07794.1_g00002.1,
Sme2.5_07971.1_g00002.1, Sme2.5_07979.1_g00003.1, Sme2.5_07992.1_g00003.1, Sme2.5_08001.1_g00004.1, Sme2.5_08037.1_g00004.1, Sme2.5_08074.1_g00001.1, Sme2.5_08074.1_g00002.1, Sme2.5_08087.1_g00004.1, Sme2.5_08120.1_g00003.1, Sme2.5_08140.1_g00002.1, Sme2.5_08160.1_g00002.1, Sme2.5_08195.1_g00001.1, Sme2.5_08224.1_g00004.1, Sme2.5_08269.1_g00004.1, Sme2.5_08284.1_g00001.1, Sme2.5_08293.1_g00002.1, Sme2.5_08297.1_g00003.1, Sme2.5_08304.1_g00003.1, Sme2.5_08305.1_g00002.1, Sme2.5_08306.1_g00001.1, Sme2.5_08327.1_g00002.1, Sme2.5_08360.1_g00003.1, Sme2.5_08402.1_g00002.1, Sme2.5_08437.1_g00004.1, Sme2.5_08473.1_g00002.1,
Sme2.5_08474.1_g00005.1, Sme2.5_08486.1_g00005.1, Sme2.5_08503.1_g00003.1, Sme2.5_08515.1_g00003.1, Sme2.5_08517.1_g00003.1, Sme2.5_08527.1_g00003.1, Sme2.5_08527.1_g00007.1, Sme2.5_08555.1_g00006.1, Sme2.5_08611.1_g00005.1, Sme2.5_08629.1_g00002.1, Sme2.5_08659.1_g00003.1, Sme2.5_08672.1_g00001.1, Sme2.5_08674.1_g00002.1, Sme2.5_08683.1_g00001.1, Sme2.5_08688.1_g00001.1, Sme2.5_08690.1_g00002.1, Sme2.5_08700.1_g00003.1, Sme2.5_08703.1_g00002.1, Sme2.5_08718.1_g00003.1, Sme2.5_08724.1_g00001.1, Sme2.5_08749.1_g00002.1, Sme2.5_08759.1_g00002.1, Sme2.5_08789.1_g00002.1, Sme2.5_08791.1_g00003.1, Sme2.5_08820.1_g00003.1,
Sme2.5_08820.1_g00004.1, Sme2.5_08826.1_g00001.1, Sme2.5_08834.1_g00001.1, Sme2.5_08891.1_g00001.1, Sme2.5_08898.1_g00001.1, Sme2.5_08916.1_g00006.1, Sme2.5_08920.1_g00003.1, Sme2.5_08923.1_g00003.1, Sme2.5_08975.1_g00002.1, Sme2.5_09001.1_g00002.1, Sme2.5_09006.1_g00001.1, Sme2.5_09022.1_g00003.1, Sme2.5_09048.1_g00002.1, Sme2.5_09084.1_g00004.1, Sme2.5_09094.1_g00002.1, Sme2.5_09102.1_g00002.1, Sme2.5_09122.1_g00004.1, Sme2.5_09152.1_g00002.1, Sme2.5_09178.1_g00002.1, Sme2.5_09184.1_g00003.1, Sme2.5_09197.1_g00003.1, Sme2.5_09197.1_g00004.1, Sme2.5_09199.1_g00001.1, Sme2.5_09215.1_g00002.1, Sme2.5_09246.1_g00001.1,
Sme2.5_09259.1_g00002.1, Sme2.5_09274.1_g00001.1, Sme2.5_09275.1_g00001.1, Sme2.5_09294.1_g00003.1, Sme2.5_09301.1_g00001.1, Sme2.5_09316.1_g00001.1, Sme2.5_09335.1_g00001.1, Sme2.5_09349.1_g00002.1, Sme2.5_09355.1_g00002.1, Sme2.5_09378.1_g00002.1, Sme2.5_09393.1_g00001.1, Sme2.5_09407.1_g00005.1, Sme2.5_09433.1_g00003.1, Sme2.5_09433.1_g00004.1, Sme2.5_09435.1_g00004.1, Sme2.5_09483.1_g00003.1, Sme2.5_09499.1_g00002.1, Sme2.5_09502.1_g00002.1, Sme2.5_09531.1_g00003.1, Sme2.5_09540.1_g00002.1, Sme2.5_09601.1_g00001.1, Sme2.5_09608.1_g00003.1, Sme2.5_09614.1_g00002.1, Sme2.5_09614.1_g00003.1, Sme2.5_09673.1_g00002.1,
Sme2.5_09673.1_g00003.1, Sme2.5_09680.1_g00003.1, Sme2.5_09770.1_g00001.1, Sme2.5_09771.1_g00001.1, Sme2.5_09773.1_g00002.1, Sme2.5_09787.1_g00002.1, Sme2.5_09805.1_g00001.1, Sme2.5_09816.1_g00004.1, Sme2.5_09825.1_g00001.1, Sme2.5_09892.1_g00002.1, Sme2.5_09905.1_g00001.1, Sme2.5_09909.1_g00003.1, Sme2.5_09914.1_g00002.1, Sme2.5_09935.1_g00001.1, Sme2.5_09979.1_g00005.1, Sme2.5_09979.1_g00006.1, Sme2.5_10005.1_g00003.1, Sme2.5_10021.1_g00003.1, Sme2.5_10029.1_g00003.1, Sme2.5_10069.1_g00005.1, Sme2.5_10072.1_g00006.1, Sme2.5_10086.1_g00005.1, Sme2.5_10092.1_g00005.1, Sme2.5_10102.1_g00001.1, Sme2.5_10102.1_g00002.1,
Sme2.5_10109.1_g00001.1, Sme2.5_10111.1_g00001.1, Sme2.5_10137.1_g00002.1, Sme2.5_10157.1_g00001.1, Sme2.5_10190.1_g00003.1, Sme2.5_10210.1_g00002.1, Sme2.5_10320.1_g00001.1, Sme2.5_10335.1_g00002.1, Sme2.5_10347.1_g00003.1, Sme2.5_10376.1_g00002.1, Sme2.5_10382.1_g00002.1, Sme2.5_10391.1_g00008.1, Sme2.5_10415.1_g00001.1, Sme2.5_10429.1_g00001.1, Sme2.5_10449.1_g00002.1, Sme2.5_10459.1_g00001.1, Sme2.5_10494.1_g00001.1, Sme2.5_10495.1_g00001.1, Sme2.5_10503.1_g00001.1, Sme2.5_10510.1_g00001.1, Sme2.5_10558.1_g00003.1, Sme2.5_10586.1_g00002.1, Sme2.5_10594.1_g00001.1, Sme2.5_10613.1_g00001.1, Sme2.5_10623.1_g00001.1,
Sme2.5_10648.1_g00002.1, Sme2.5_10703.1_g00001.1, Sme2.5_10733.1_g00007.1, Sme2.5_10792.1_g00004.1, Sme2.5_10848.1_g00003.1, Sme2.5_10851.1_g00003.1, Sme2.5_10930.1_g00001.1, Sme2.5_11003.1_g00002.1, Sme2.5_11014.1_g00003.1, Sme2.5_11017.1_g00002.1, Sme2.5_11045.1_g00002.1, Sme2.5_11177.1_g00001.1, Sme2.5_11186.1_g00003.1, Sme2.5_11257.1_g00001.1, Sme2.5_11257.1_g00002.1, Sme2.5_11311.1_g00001.1, Sme2.5_11334.1_g00002.1, Sme2.5_11351.1_g00002.1, Sme2.5_11362.1_g00003.1, Sme2.5_11388.1_g00002.1, Sme2.5_11390.1_g00001.1, Sme2.5_11393.1_g00002.1, Sme2.5_11396.1_g00001.1, Sme2.5_11410.1_g00002.1, Sme2.5_11414.1_g00001.1,
Sme2.5_11443.1_g00001.1, Sme2.5_11470.1_g00002.1, Sme2.5_11480.1_g00002.1, Sme2.5_11513.1_g00001.1, Sme2.5_11534.1_g00001.1, Sme2.5_11552.1_g00001.1, Sme2.5_11561.1_g00003.1, Sme2.5_11603.1_g00001.1, Sme2.5_11631.1_g00001.1, Sme2.5_11633.1_g00002.1, Sme2.5_11645.1_g00001.1, Sme2.5_11665.1_g00002.1, Sme2.5_11684.1_g00001.1, Sme2.5_11720.1_g00002.1, Sme2.5_11741.1_g00001.1, Sme2.5_11748.1_g00003.1, Sme2.5_11753.1_g00001.1, Sme2.5_11758.1_g00001.1, Sme2.5_11771.1_g00001.1, Sme2.5_11792.1_g00002.1, Sme2.5_11861.1_g00003.1, Sme2.5_11879.1_g00001.1, Sme2.5_11891.1_g00002.1, Sme2.5_11911.1_g00002.1, Sme2.5_11913.1_g00002.1,
Sme2.5_11925.1_g00003.1, Sme2.5_11929.1_g00003.1, Sme2.5_11952.1_g00001.1, Sme2.5_11952.1_g00002.1, Sme2.5_12060.1_g00003.1, Sme2.5_12060.1_g00004.1, Sme2.5_12107.1_g00001.1, Sme2.5_12111.1_g00001.1, Sme2.5_12132.1_g00002.1, Sme2.5_12157.1_g00002.1, Sme2.5_12182.1_g00001.1, Sme2.5_12324.1_g00003.1, Sme2.5_12362.1_g00001.1, Sme2.5_12365.1_g00001.1, Sme2.5_12382.1_g00002.1, Sme2.5_12391.1_g00001.1, Sme2.5_12455.1_g00002.1, Sme2.5_12483.1_g00001.1, Sme2.5_12493.1_g00002.1, Sme2.5_12539.1_g00001.1, Sme2.5_12544.1_g00002.1, Sme2.5_12593.1_g00001.1, Sme2.5_12599.1_g00002.1, Sme2.5_12599.1_g00003.1, Sme2.5_12656.1_g00001.1,
Sme2.5_12658.1_g00001.1, Sme2.5_12690.1_g00001.1, Sme2.5_12750.1_g00002.1, Sme2.5_12760.1_g00001.1, Sme2.5_12772.1_g00001.1, Sme2.5_12794.1_g00001.1, Sme2.5_12807.1_g00001.1, Sme2.5_12889.1_g00003.1, Sme2.5_12898.1_g00002.1, Sme2.5_12951.1_g00002.1, Sme2.5_12995.1_g00001.1, Sme2.5_13044.1_g00001.1, Sme2.5_13094.1_g00001.1, Sme2.5_13154.1_g00001.1, Sme2.5_13162.1_g00001.1, Sme2.5_13168.1_g00003.1, Sme2.5_13173.1_g00002.1, Sme2.5_13179.1_g00001.1, Sme2.5_13250.1_g00002.1, Sme2.5_13252.1_g00001.1, Sme2.5_13264.1_g00003.1, Sme2.5_13331.1_g00001.1, Sme2.5_13377.1_g00001.1, Sme2.5_13389.1_g00002.1, Sme2.5_13400.1_g00001.1,
Sme2.5_13407.1_g00002.1, Sme2.5_13458.1_g00001.1, Sme2.5_13479.1_g00001.1, Sme2.5_13526.1_g00001.1, Sme2.5_13536.1_g00003.1, Sme2.5_13578.1_g00001.1, Sme2.5_13636.1_g00001.1, Sme2.5_13665.1_g00002.1, Sme2.5_13672.1_g00002.1, Sme2.5_13673.1_g00002.1, Sme2.5_13739.1_g00001.1, Sme2.5_13773.1_g00003.1, Sme2.5_13786.1_g00001.1, Sme2.5_13792.1_g00001.1, Sme2.5_13792.1_g00002.1, Sme2.5_13794.1_g00001.1, Sme2.5_13795.1_g00001.1, Sme2.5_13825.1_g00001.1, Sme2.5_13839.1_g00001.1, Sme2.5_13840.1_g00001.1, Sme2.5_13874.1_g00002.1, Sme2.5_13879.1_g00001.1, Sme2.5_13894.1_g00001.1, Sme2.5_13914.1_g00001.1, Sme2.5_13955.1_g00002.1,
Sme2.5_13995.1_g00001.1, Sme2.5_14021.1_g00001.1, Sme2.5_14082.1_g00002.1, Sme2.5_14087.1_g00001.1, Sme2.5_14128.1_g00002.1, Sme2.5_14181.1_g00001.1, Sme2.5_14220.1_g00001.1, Sme2.5_14222.1_g00001.1, Sme2.5_14230.1_g00001.1, Sme2.5_14314.1_g00004.1, Sme2.5_14368.1_g00002.1, Sme2.5_14399.1_g00002.1, Sme2.5_14414.1_g00002.1, Sme2.5_14420.1_g00010.1, Sme2.5_14446.1_g00001.1, Sme2.5_14479.1_g00002.1, Sme2.5_14585.1_g00001.1, Sme2.5_14623.1_g00001.1, Sme2.5_14694.1_g00002.1, Sme2.5_14712.1_g00001.1, Sme2.5_14731.1_g00002.1, Sme2.5_14732.1_g00001.1, Sme2.5_14739.1_g00001.1, Sme2.5_14762.1_g00002.1, Sme2.5_14764.1_g00002.1,
Sme2.5_14767.1_g00001.1, Sme2.5_14780.1_g00001.1, Sme2.5_14810.1_g00003.1, Sme2.5_14822.1_g00003.1, Sme2.5_14919.1_g00002.1, Sme2.5_14984.1_g00002.1, Sme2.5_15053.1_g00002.1, Sme2.5_15057.1_g00001.1, Sme2.5_15060.1_g00001.1, Sme2.5_15132.1_g00001.1, Sme2.5_15140.1_g00001.1, Sme2.5_15328.1_g00001.1, Sme2.5_15372.1_g00001.1, Sme2.5_15409.1_g00002.1, Sme2.5_15445.1_g00002.1, Sme2.5_15454.1_g00001.1, Sme2.5_15481.1_g00001.1, Sme2.5_15541.1_g00001.1, Sme2.5_15670.1_g00003.1, Sme2.5_15692.1_g00001.1, Sme2.5_15730.1_g00001.1, Sme2.5_15871.1_g00001.1, Sme2.5_15900.1_g00002.1, Sme2.5_15918.1_g00003.1, Sme2.5_16080.1_g00002.1,
Sme2.5_16167.1_g00002.1, Sme2.5_16175.1_g00001.1, Sme2.5_16273.1_g00001.1, Sme2.5_16280.1_g00001.1, Sme2.5_16286.1_g00002.1, Sme2.5_16310.1_g00002.1, Sme2.5_16375.1_g00001.1, Sme2.5_16384.1_g00001.1, Sme2.5_16404.1_g00001.1, Sme2.5_16415.1_g00002.1, Sme2.5_16415.1_g00003.1, Sme2.5_16425.1_g00001.1, Sme2.5_16456.1_g00002.1, Sme2.5_16480.1_g00002.1, Sme2.5_16578.1_g00001.1, Sme2.5_16625.1_g00001.1, Sme2.5_16652.1_g00001.1, Sme2.5_16652.1_g00002.1, Sme2.5_16678.1_g00001.1, Sme2.5_16721.1_g00002.1, Sme2.5_17041.1_g00001.1, Sme2.5_17053.1_g00002.1, Sme2.5_17068.1_g00001.1, Sme2.5_17243.1_g00001.1, Sme2.5_17262.1_g00001.1,
Sme2.5_17321.1_g00001.1, Sme2.5_17657.1_g00001.1, Sme2.5_17659.1_g00001.1, Sme2.5_17720.1_g00001.1, Sme2.5_17884.1_g00001.1, Sme2.5_17965.1_g00001.1, Sme2.5_17980.1_g00001.1, Sme2.5_17982.1_g00001.1, Sme2.5_18009.1_g00002.1, Sme2.5_18032.1_g00002.1, Sme2.5_18033.1_g00003.1, Sme2.5_18056.1_g00001.1, Sme2.5_18154.1_g00002.1, Sme2.5_18168.1_g00001.1, Sme2.5_18170.1_g00001.1, Sme2.5_18186.1_g00001.1, Sme2.5_18190.1_g00001.1, Sme2.5_18244.1_g00002.1, Sme2.5_18297.1_g00001.1, Sme2.5_18338.1_g00003.1, Sme2.5_18338.1_g00004.1, Sme2.5_18358.1_g00001.1, Sme2.5_18358.1_g00002.1, Sme2.5_18534.1_g00001.1, Sme2.5_18539.1_g00001.1,
Sme2.5_18543.1_g00002.1, Sme2.5_18548.1_g00001.1, Sme2.5_18659.1_g00002.1, Sme2.5_18678.1_g00001.1, Sme2.5_18732.1_g00001.1, Sme2.5_18847.1_g00002.1, Sme2.5_18850.1_g00002.1, Sme2.5_18854.1_g00002.1, Sme2.5_18912.1_g00001.1, Sme2.5_18914.1_g00003.1, Sme2.5_18966.1_g00001.1, Sme2.5_19171.1_g00001.1, Sme2.5_19216.1_g00001.1, Sme2.5_19237.1_g00001.1, Sme2.5_19244.1_g00001.1, Sme2.5_19244.1_g00002.1, Sme2.5_19261.1_g00001.1, Sme2.5_19354.1_g00001.1, Sme2.5_19375.1_g00001.1, Sme2.5_19399.1_g00001.1, Sme2.5_19484.1_g00001.1, Sme2.5_19602.1_g00001.1, Sme2.5_19627.1_g00002.1, Sme2.5_19761.1_g00001.1, Sme2.5_19880.1_g00001.1,
Sme2.5_19987.1_g00001.1, Sme2.5_20087.1_g00002.1, Sme2.5_20136.1_g00001.1, Sme2.5_20137.1_g00001.1, Sme2.5_20289.1_g00001.1, Sme2.5_20392.1_g00001.1, Sme2.5_20510.1_g00001.1, Sme2.5_20563.1_g00001.1, Sme2.5_20616.1_g00001.1, Sme2.5_20674.1_g00001.1, Sme2.5_20766.1_g00001.1, Sme2.5_20837.1_g00001.1, Sme2.5_20931.1_g00001.1, Sme2.5_20941.1_g00002.1, Sme2.5_20979.1_g00001.1, Sme2.5_20987.1_g00001.1, Sme2.5_21116.1_g00001.1, Sme2.5_21259.1_g00001.1, Sme2.5_21391.1_g00001.1, Sme2.5_21560.1_g00001.1, Sme2.5_21716.1_g00001.1, Sme2.5_21731.1_g00001.1, Sme2.5_21747.1_g00001.1, Sme2.5_21952.1_g00001.1, Sme2.5_22139.1_g00001.1,
Sme2.5_22319.1_g00001.1, Sme2.5_22822.1_g00001.1, Sme2.5_22828.1_g00001.1, Sme2.5_22975.1_g00001.1, Sme2.5_23149.1_g00001.1, Sme2.5_23252.1_g00002.1, Sme2.5_23344.1_g00002.1, Sme2.5_23468.1_g00001.1, Sme2.5_23735.1_g00001.1, Sme2.5_23776.1_g00001.1, Sme2.5_24156.1_g00001.1, Sme2.5_24166.1_g00001.1, Sme2.5_24343.1_g00001.1, Sme2.5_24385.1_g00001.1, Sme2.5_24433.1_g00001.1, Sme2.5_24461.1_g00001.1, Sme2.5_24478.1_g00001.1, Sme2.5_24708.1_g00001.1, Sme2.5_24799.1_g00001.1, Sme2.5_24924.1_g00001.1, Sme2.5_25074.1_g00001.1, Sme2.5_25109.1_g00001.1, Sme2.5_25217.1_g00001.1, Sme2.5_25521.1_g00001.1, Sme2.5_26076.1_g00001.1,
Sme2.5_26175.1_g00001.1, Sme2.5_26253.1_g00001.1, Sme2.5_26307.1_g00001.1, Sme2.5_26970.1_g00001.1, Sme2.5_27384.1_g00001.1, Sme2.5_27507.1_g00001.1, Sme2.5_27625.1_g00001.1, Sme2.5_27806.1_g00001.1, Sme2.5_28215.1_g00001.1, Sme2.5_28526.1_g00002.1, Sme2.5_28762.1_g00001.1, Sme2.5_28879.1_g00001.1, Sme2.5_29304.1_g00001.1, Sme2.5_29927.1_g00001.1, Sme2.5_30398.1_g00001.1, Sme2.5_30403.1_g00001.1, Sme2.5_30537.1_g00001.1, Sme2.5_30613.1_g00001.1, Sme2.5_30634.1_g00001.1, Sme2.5_30715.1_g00001.1, Sme2.5_31497.1_g00001.1
